One subsystem of EMBL GEMs Bryobacter aggregatus MPL3, a genome-scale metabolic model of Bryobacter aggregatus MPL3: 9 reactions and 11 genes.
The model file names no subsystems; reactions are grouped by the subsystem or pathway that their identifiers have in BiGG, VMH, KEGG or MetaCyc, so a group may be only a fragment of its pathway.

- Acetate + ATP <=> Acetyl phosphate + ADP in the cytosol. Acetate kinase (EC 2.7.2.15), encoded by WP_031496469.1.
- Acetate + ATP + CoA => Acetyl-CoA + AMP + Diphosphate in the cytosol. Acetyl-CoA synthetase (EC 6.2.1.1), encoded by WP_031498370.1 or WP_051670631.1.
- Acetol + H+ + NADPH => (S)-Propane-1,2-diol + NADP+ in the cytosol. Aldose reductase (acetol), no gene assigned.
- L-Lactate <=> D-Lactate in the cytosol. Lactate racemase (EC 5.1.2.1), encoded by WP_031500295.1.
- D-Lactate + NAD+ <=> H+ + NADH + Pyruvate in the cytosol. D-lactate dehydrogenase (EC 1.1.1.28), encoded by WP_031494991.1.
- CoA + H+ + Pyruvate + Flavodoxin (oxidized) - obsolete => Acetyl-CoA + CO2 + Flavodoxin (reduced) - obsolete in the cytosol. Pyruvate flavodoxin oxidoreductase (EC 1.2.7.-, 1.2.7.1), encoded by WP_031495753.1 and WP_080508201.1.
- ATP [cytosol] + H2O [cytosol] + Sodium [cytosol] => ADP [cytosol] + H+ [cytosol] + Phosphate [cytosol] + Sodium [extracellular space]. Sodium transport out via ABC system (EC 3.6.3.15, 3.6.3.7), encoded by WP_031496511.1 and WP_031496512.1.
- Acetaldehyde + H+ + NADH => Ethanol + NAD+ in the cytosol. Alcohol dehydrogenase  reverse rxn  acetaldehyde   ethanol (EC 1.1.1.71), encoded by WP_031500010.1.
- Ethanol + NAD+ <=> Acetaldehyde + H+ + NADH in the cytosol. Alcohol dehydrogenase (ethanol) (EC 1.1.1.71), encoded by WP_031500005.1 or WP_031500010.1.

Genes: WP_031496469.1, WP_031498370.1, WP_051670631.1, WP_031500010.1, WP_031500005.1, WP_031500295.1, WP_031494991.1, WP_031496511.1, WP_031496512.1, WP_031495753.1, WP_080508201.1

Subsystem: Pyruvate metabolism